Organism: Utricularia gibba
Source: MapMan bin assignment (PLAZA 5.0)

Genes assigned to this bin (2):
- unitig_26.g10357
- unitig_61.g26474

MapMan bin: Phytohormone action > auxin > biosynthesis > indole-3-pyruvic acid (IPyA) pathway > tryptophan aminotransferase
Identifier: 11.2.1.1.1
Parent bin: Phytohormone action > auxin > biosynthesis > indole-3-pyruvic acid (IPyA) pathway
